Organism: Blastococcus aggregatus. Proteins placed by automatic annotation (unreviewed entries).

Sub-pathway: phosphatidylethanolamine from CDP-diacylglycerol
Step 2 of 2: phosphatidylserine decarboxylase (EC 4.1.1.65). Genes: psd (SAMN05660748_1504, A0A285V3U0)
  a 1,2-diacyl-sn-glycero-3-phospho-L-serine + H(+) = a 1,2-diacyl-sn-glycero-3-phosphoethanolamine + CO2 [RHEA:20828]

Pathway: phosphatidylethanolamine biosynthesis (phospholipid metabolism) in Blastococcus aggregatus.
